Coenzyme A biosynthesis in Actinacidiphila oryziradicis

Class: Cofactor biosynthesis. Proteins placed by automatic annotation (unreviewed entries).

Sub-pathway: CoA from (R)-pantothenate
Step 1 of 5: pantothenate kinase (EC 2.7.1.33). Genes: coaX (FCI23_28835, A0A4U0SFT2), coaA (FCI23_02675, A0A4U0SWN9)
  (R)-pantothenate + ATP = (R)-4'-phosphopantothenate + ADP + H(+) [RHEA:16373]
Step 3 of 5: phosphopantothenoylcysteine decarboxylase (EC 4.1.1.36); phosphopantothenate--cysteine ligase (CTP) (EC 6.3.2.5). Genes: coaBC (FCI23_06805, A0A4U0SRC3)
  N-[(R)-4-phosphopantothenoyl]-L-cysteine + H(+) = (R)-4'-phosphopantetheine + CO2 [RHEA:16793]
  (R)-4'-phosphopantothenate + L-cysteine + CTP = N-[(R)-4-phosphopantothenoyl]-L-cysteine + CMP + diphosphate + H(+) [RHEA:19397]
Step 4 of 5: pantetheine-phosphate adenylyltransferase (EC 2.7.7.3). Genes: coaD (FCI23_10200, A0A4U0T8T7)
  (R)-4'-phosphopantetheine + ATP + H(+) = 3'-dephospho-CoA + diphosphate [RHEA:19801]
